Protein modification in Danio rerio
Subsystem of Zebrafish-GEM, a genome-scale metabolic model of Danio rerio, version 2.1.0. It holds 8 reactions and 4 genes.

- [protein]-omega-N-(ADP-D-ribosyl)-L-arginine + H2O => [protein]-L-arginine + ADP-ribose in the cytosol. protein-omega-N-(ADP-D-ribosyl)-L-arginine ADP-ribosylhydrolase (EC 3.2.2.19), encoded by adprh.
- [protein]-L-arginine + H2O => [protein]-L-citrulline + NH4+ in the cytosol. Protein arginine iminohydrolase (EC 3.5.3.15), encoded by padi2.
- [protein]-L-citrulline + H2O => [protein] + citrulline in the cytosol. [protein]-L-citrulline hydrolysis, no gene assigned.
- [protein] + asparagine => [protein]-L-asparagine + H2O in the cytosol. [protein] to [protein]-L-asparagine conversion, no gene assigned.
- [protein] + tyrosine => [protein]-L-tyrosine + H2O in the cytosol. [protein] to [protein]-L-tyrosine conversion, no gene assigned.
- [protein]-L-tyrosine + PAPS <=> [protein]-tyrosine-O-sulfate + H+ + PAP in the cytosol. 3'-Phosphoadenylylsulfate:protein-tyrosine O-sulfotransferase (EC 2.8.2.20), encoded by tpst2 or tpst1.
- [protein] + arginine => [protein]-L-arginine + H2O in the cytosol. [protein] to [protein]-L-arginine conversion, no gene assigned.
- H2O + N(omega)-(ADP-D-ribosyl)-L-arginine => ADP-ribose + arginine in the cytosol. Nomega-(ADP-D-ribosyl)-L-arginine ADP-ribosylhydrolase (EC 3.2.2.19), encoded by adprh.